Protein biosynthesis > ribosome biogenesis > rRNA biosynthesis > rRNA transcription
Spirodela polyrhiza, MapMan bin assignment (PLAZA 5.0)

Identifier: 17.1.1.1
Parent bin: Protein biosynthesis > ribosome biogenesis > rRNA biosynthesis
Child terms with annotated genes: Protein biosynthesis > ribosome biogenesis > rRNA biosynthesis > rRNA transcription > rDNA chromatin transcription factor (NCL) (1); Protein biosynthesis > ribosome biogenesis > rRNA biosynthesis > rRNA transcription > rDNA transcriptional regulator (NOF1) (1); Protein biosynthesis > ribosome biogenesis > rRNA biosynthesis > rRNA transcription > rDNA transcriptional regulator (MAS2) (1)

Protein biosynthesis > ribosome biogenesis > rRNA biosynthesis > rRNA transcription > rDNA chromatin transcription factor (NCL) (1):
Spipo13G0045800

Protein biosynthesis > ribosome biogenesis > rRNA biosynthesis > rRNA transcription > rDNA transcriptional regulator (NOF1) (1):
- Spipo28G0024400

Protein biosynthesis > ribosome biogenesis > rRNA biosynthesis > rRNA transcription > rDNA transcriptional regulator (MAS2) (1):
Spipo3G0096100
